# Pinene, camphor and geraniol degradation - Neptunomonas japonica
KEGG pathway njp00907
Organism: Neptunomonas japonica (Prokaryotes > Bacteria > other Gammaproteobacteria > Neptunomonas)
Genes are placed on KEGG's reference pathway by orthology. The organism may not use every step.
Only part of this genome's gene assignments is listed here.
Class: Metabolism > Metabolism of terpenoids and polyketides

[Reactions]
3-Hydroxy-3-(4-methylpent-3-en-1-yl)glutaryl-CoA => 7-Methyl-3-oxo-6-octenoyl-CoA. 3-Hydroxy-3-(4-methylpent-3-en-1-yl)glutaryl-CoA <=> 7-Methyl-3-oxo-6-octenoyl-CoA + Acetate (R08090, EC 4.1.3.4). Catalysed by hydroxymethylglutaryl-CoA lyase: hmgL (NEJAP_1690).
7-Methyl-3-oxo-6-octenoyl-CoA => 5-Methylhex-4-enoyl-CoA. 7-Methyl-3-oxo-6-octenoyl-CoA + CoA <=> 5-Methylhex-4-enoyl-CoA + Acetyl-CoA (R08091, EC 2.3.1.16). Catalysed by acetyl-CoA acyltransferase: NEJAP_3183.
(2E)-5-Methylhexa-2,4-dienoyl-CoA => 3-Hydroxy-5-methylhex-4-enoyl-CoA. (2E)-5-Methylhexa-2,4-dienoyl-CoA + H2O <=> 3-Hydroxy-5-methylhex-4-enoyl-CoA (R08093, EC 4.2.1.17). Catalysed by enoyl-CoA hydratase: NEJAP_1749; 3-hydroxyacyl-CoA dehydrogenase / enoyl-CoA hydratase / 3-hydroxybutyryl-CoA epimerase / enoyl-CoA isomerase: fadB (NEJAP_3184).
3-Hydroxy-5-methylhex-4-enoyl-CoA => 5-Methyl-3-oxo-4-hexenoyl-CoA. 3-Hydroxy-5-methylhex-4-enoyl-CoA + NAD+ <=> 5-Methyl-3-oxo-4-hexenoyl-CoA + NADH + H+ (R08094, EC 1.1.1.35). Catalysed by 3-hydroxyacyl-CoA dehydrogenase / enoyl-CoA hydratase / 3-hydroxybutyryl-CoA epimerase / enoyl-CoA isomerase: fadB.
5-Methyl-3-oxo-4-hexenoyl-CoA => 3-Methylcrotonyl-CoA. 5-Methyl-3-oxo-4-hexenoyl-CoA + CoA <=> 3-Methylcrotonyl-CoA + Acetyl-CoA (R08095, EC 2.3.1.16). Catalysed by acetyl-CoA acyltransferase: NEJAP_3183.
cis-2-Methyl-5-isopropylhexa-2,5-dienoyl-CoA => 3-Hydroxy-2,6-dimethyl-5-methylene-heptanoyl-CoA. cis-2-Methyl-5-isopropylhexa-2,5-dienoyl-CoA + H2O <=> 3-Hydroxy-2,6-dimethyl-5-methylene-heptanoyl-CoA (R06411, EC 4.2.1.17). Catalysed by enoyl-CoA hydratase: NEJAP_1749; 3-hydroxyacyl-CoA dehydrogenase / enoyl-CoA hydratase / 3-hydroxybutyryl-CoA epimerase / enoyl-CoA isomerase: fadB.
trans-2-Methyl-5-isopropylhexa-2,5-dienoyl-CoA => 3-Hydroxy-2,6-dimethyl-5-methylene-heptanoyl-CoA. trans-2-Methyl-5-isopropylhexa-2,5-dienoyl-CoA + H2O <=> 3-Hydroxy-2,6-dimethyl-5-methylene-heptanoyl-CoA (R06412, EC 4.2.1.17). Catalysed by enoyl-CoA hydratase: NEJAP_1749; 3-hydroxyacyl-CoA dehydrogenase / enoyl-CoA hydratase / 3-hydroxybutyryl-CoA epimerase / enoyl-CoA isomerase: fadB.
